Organism: Thermus thermamylovorans. Proteins placed by automatic annotation (unreviewed entries).

Sub-pathway: D-alanine from L-alanine
Step 1 of 1: alanine racemase (EC 5.1.1.1). Genes: alr (ETP66_03730, A0A4Q9B5L7)
  L-alanine = D-alanine [RHEA:20249]

Pathway: D-alanine biosynthesis (amino-acid biosynthesis) in Thermus thermamylovorans.
